XMP biosynthesis via salvage pathway in Grimontia celer

Class: Purine metabolism. Proteins placed by automatic annotation (unreviewed entries).

Sub-pathway: XMP from xanthine
Step 1 of 1: xanthine phosphoribosyltransferase (EC 2.4.2.22); hypoxanthine phosphoribosyltransferase (EC 2.4.2.8). Genes: gpt (GCE9029_00170, A0A128ETL5)
  XMP + diphosphate = xanthine + 5-phospho-alpha-D-ribose 1-diphosphate [RHEA:10800]
  GMP + diphosphate = guanine + 5-phospho-alpha-D-ribose 1-diphosphate [RHEA:25424]
  IMP + diphosphate = hypoxanthine + 5-phospho-alpha-D-ribose 1-diphosphate [RHEA:17973]
